Benzoate degradation - Cellulosilyticum sp. WCF-2
KEGG pathway cew00362
Organism: Cellulosilyticum sp. WCF-2 (Prokaryotes > Bacteria > Clostridia > Cellulosilyticum)
Derived from the reference map by orthology, which does not show that the pathway is active here.
Class: Metabolism > Xenobiotics biodegradation and metabolism

[Reactions]
* 2-Carboxy-2,5-dihydro-5-oxofuran-2-acetate <=> 2-Oxo-2,3-dihydrofuran-5-acetate. 2-Carboxy-2,5-dihydro-5-oxofuran-2-acetate <=> 2-Oxo-2,3-dihydrofuran-5-acetate + CO2 (R03470, EC 4.1.1.44). Catalysed by 4-carboxymuconolactone decarboxylase: EKH84_19580.
* Glutaconyl-1-CoA => Crotonoyl-CoA. Glutaconyl-1-CoA <=> Crotonoyl-CoA + CO2 (R03028, EC 1.3.8.6, 7.2.4.5). Catalysed by carboxybiotin decarboxylase: EKH84_12140, EKH84_14020; glutaconyl-CoA/methylmalonyl-CoA decarboxylase subunit gamma: EKH84_14025; glutaconyl-CoA/methylmalonyl-CoA decarboxylase subunit delta: EKH84_14030.
